Folate transport and metabolism - Gigantopelta aegis (peltospirid snail)
KEGG pathway gae04981
Organism: Gigantopelta aegis (peltospirid snail) (Eukaryotes > Animals > other Protostomes > Mollusks)
Derived from the reference map by orthology, which does not show that the pathway is active here.
Class: Organismal Systems > Digestive system

## Genes
* 121373679: dihydrofolate reductase-like [K00287; EC 1.5.1.3]
* 121390508: dihydrofolate reductase-like [K00287; EC 1.5.1.3]
* 121392703: dihydrofolate reductase-like [K00287; EC 1.5.1.3]
* 121371275: C-1-tetrahydrofolate synthase, cytoplasmic-like isoform X1 [K00288; EC 1.5.1.5, 3.5.4.9, 6.3.4.3]
* 121374963: homocysteine S-methyltransferase YbgG-like [K00547; EC 2.1.1.10]
* 121391390: S-methylmethionine--homocysteine S-methyltransferase BHMT2-like [K00547; EC 2.1.1.10]
* 121371408: methionine synthase-like isoform X1 [K00548; EC 2.1.1.13]
* 121382180: thymidylate synthase-like [K00560; EC 2.1.1.45]
* 121378394: serine hydroxymethyltransferase, cytosolic-like [K00600; EC 2.1.2.1]
* 121385017: serine hydroxymethyltransferase, mitochondrial-like [K00600; EC 2.1.2.1]
* 121384097: folylpolyglutamate synthase, mitochondrial-like [K01930; EC 6.3.2.17]
* 121387080: folylpolyglutamate synthase, mitochondrial-like [K01930; EC 6.3.2.17]
* 121387081: folylpolyglutamate synthase, mitochondrial-like [K01930; EC 6.3.2.17]
* 121387189: folylpolyglutamate synthase, mitochondrial-like [K01930; EC 6.3.2.17]
* 121387190: folylpolyglutamate synthase, mitochondrial-like [K01930; EC 6.3.2.17]
* 121387192: folylpolyglutamate synthase, mitochondrial-like [K01930; EC 6.3.2.17]
* 121378860: 5-formyltetrahydrofolate cyclo-ligase-like [K01934; EC 6.3.3.2]
* 121370183: multidrug resistance-associated protein 1-like [K05665; EC 7.6.2.3]
* 121386640: multidrug resistance-associated protein 1-like isoform X1 [K05665; EC 7.6.2.3]
* 121368709: ATP-binding cassette, subfamily C (CFTR/MRP), member 5 [K05668]
* 121372089: ATP-binding cassette sub-family C member 4-like [K05673]
* 121375603: ATP-binding cassette sub-family C member 4-like [K05673]
* 121385801: ATP-binding cassette sub-family C member 4-like [K05673]
* 121379757: broad substrate specificity ATP-binding cassette transporter ABCG2-like [K05681]
* 121379758: broad substrate specificity ATP-binding cassette transporter ABCG2-like [K05681]
* 121379992: broad substrate specificity ATP-binding cassette transporter ABCG2-like [K05681]
* 121380253: broad substrate specificity ATP-binding cassette transporter ABCG2-like [K05681]
* 121375034: folate receptor gamma-like isoform X1 [K13649]
* 121377774: solute carrier organic anion transporter family, member 2B [K14352]
* 121383708: N-acetylated-alpha-linked acidic dipeptidase 2-like [K14592; EC 3.4.17.21]
* 121384810: glutamate carboxypeptidase 2-like [K14592; EC 3.4.17.21]
* 121371703: proton-coupled folate transporter-like [K14613]
* 121372064: proton-coupled folate transporter-like [K14613]
* 121386322: proton-coupled folate transporter-like [K14613]
* 121390023: methylenetetrahydrofolate reductase-like [K25004; EC 1.5.1.53]
